Siroheme biosynthesis in Aspergillus pseudotamarii

Class: Porphyrin-containing compound metabolism. Proteins placed by automatic annotation (unreviewed entries).

Sub-pathway: precorrin-2 from uroporphyrinogen III
Step 1 of 1: uroporphyrinogen-III C-methyltransferase (EC 2.1.1.107); precorrin-2 dehydrogenase (EC 1.3.1.76). Genes: BDV38DRAFT_247799 (A0A5N6SUB1)
  uroporphyrinogen III + 2 S-adenosyl-L-methionine = precorrin-2 + 2 S-adenosyl-L-homocysteine + H(+) [RHEA:32459]
  precorrin-2 + NAD(+) = sirohydrochlorin + NADH + 2 H(+) [RHEA:15613]

Sub-pathway: sirohydrochlorin from precorrin-2
Step 1 of 1: precorrin-2 dehydrogenase (EC 1.3.1.76). Genes: BDV38DRAFT_80014 (A0A5N6SVR4)
  precorrin-2 + NAD(+) = sirohydrochlorin + NADH + 2 H(+) [RHEA:15613]
